Organism: Hoylesella oralis ATCC 33269. Proteins placed by automatic annotation (unreviewed entries).

Sub-pathway: L-isoleucine from 2-oxobutanoate
Step 1 of 4: acetolactate synthase (EC 2.2.1.6). Genes: ilvB (HMPREF0663_10981, E7RP80), ilvN (HMPREF0663_10982, E7RP81)
  2 pyruvate + H(+) = (2S)-2-acetolactate + CO2 [RHEA:25249]
Step 3 of 4: dihydroxy-acid dehydratase (EC 4.2.1.9). Genes: ilvD (HMPREF0663_10980, E7RP79)
  (2R,3R)-2,3-dihydroxy-3-methylpentanoate = (S)-3-methyl-2-oxopentanoate + H2O [RHEA:27694]
  (2R)-2,3-dihydroxy-3-methylbutanoate = 3-methyl-2-oxobutanoate + H2O [RHEA:24809]
Step 4 of 4: branched-chain-amino-acid transaminase (EC 2.6.1.42). Genes: ilvE (HMPREF0663_11307, E7RQ56)
  L-isoleucine + 2-oxoglutarate = (S)-3-methyl-2-oxopentanoate + L-glutamate [RHEA:24801]
  L-valine + 2-oxoglutarate = 3-methyl-2-oxobutanoate + L-glutamate [RHEA:24813]
  L-leucine + 2-oxoglutarate = 4-methyl-2-oxopentanoate + L-glutamate [RHEA:18321]

Not placed at a step:
Other members. Genes: ilvC (HMPREF0663_10984, E7RP83)

Pathway: L-isoleucine biosynthesis (amino-acid biosynthesis) in Hoylesella oralis ATCC 33269.
